DNA replication in Mobiluncus porci

Class: Genetic information processing. Proteins placed by automatic annotation (unreviewed entries).

Member: ribonucleoside-diphosphate reductase (EC 1.17.4.1). Genes: nrdE (FYJ63_08790, A0A7K0K4B4), nrdF (FYJ63_08810, A0A7K0K5L3)
  a 2'-deoxyribonucleoside 5'-diphosphate + [thioredoxin]-disulfide + H2O = a ribonucleoside 5'-diphosphate + [thioredoxin]-dithiol [RHEA:23252]
